Glycine biosynthesis in Paenibacillus ferrarius

Class: Amino-acid biosynthesis. Proteins placed by automatic annotation (unreviewed entries).

Sub-pathway: glycine from L-serine
Step 1 of 1: glycine hydroxymethyltransferase (EC 2.1.2.1). Genes: glyA (BC351_34665, A0A1V4HD19)
  (6R)-5,10-methylene-5,6,7,8-tetrahydrofolate + glycine + H2O = (6S)-5,6,7,8-tetrahydrofolate + L-serine [RHEA:15481]
